NAD(+) biosynthesis in Gigaspora margarita

Class: Cofactor biosynthesis. Proteins placed by automatic annotation (unreviewed entries).

Sub-pathway: deamido-NAD(+) from nicotinate D-ribonucleotide
Step 1 of 1: nicotinate-nucleotide adenylyltransferase (EC 2.7.7.18); nicotinamide-nucleotide adenylyltransferase (EC 2.7.7.1). Genes: F8M41_014557 (A0A8H3WYF6)
  nicotinate beta-D-ribonucleotide + ATP + H(+) = deamido-NAD(+) + diphosphate [RHEA:22860]
  beta-nicotinamide D-ribonucleotide + ATP + H(+) = diphosphate + NAD(+) [RHEA:21360]

Sub-pathway: NAD(+) from deamido-NAD(+) (L-Gln route)
Step 1 of 1: NAD(+) synthase (glutamine-hydrolyzing) (EC 6.3.5.1). Genes: F8M41_015112 (A0A8H4ENN0)
  deamido-NAD(+) + L-glutamine + ATP + H2O = L-glutamate + AMP + diphosphate + NAD(+) + H(+) [RHEA:24384]

Sub-pathway: nicotinamide D-ribonucleotide from 5-phospho-alpha-D-ribose 1-diphosphate and nicotinamide
Step 1 of 1: nicotinamide phosphoribosyltransferase (EC 2.4.2.12). Genes: F8M41_019352 (A0A8H4B5K1)
  beta-nicotinamide D-ribonucleotide + diphosphate = 5-phospho-alpha-D-ribose 1-diphosphate + nicotinamide + H(+) [RHEA:16149]

Sub-pathway: quinolinate from L-kynurenine
Step 1 of 3: kynurenine 3-monooxygenase (EC 1.14.13.9). Genes: BNA4 (F8M41_025790, A0A8H4AAT4)
  L-kynurenine + NADPH + O2 + H(+) = 3-hydroxy-L-kynurenine + NADP(+) + H2O [RHEA:20545]
Step 2 of 3: kynureninase (EC 3.7.1.3). Genes: BNA5 (F8M41_007118, A0A8H4A3A0)
  L-kynurenine + H2O = anthranilate + L-alanine + H(+) [RHEA:16813]
  3-hydroxy-L-kynurenine + H2O = 3-hydroxyanthranilate + L-alanine + H(+) [RHEA:25143]
Step 3 of 3: 3-hydroxyanthranilate 3,4-dioxygenase (EC 1.13.11.6). Genes: BNA1 (F8M41_012694, A0A8H3WXW8)
  3-hydroxyanthranilate + O2 = (2Z,4Z)-2-amino-3-carboxymuconate 6-semialdehyde [RHEA:17953]

Not placed at a step:
Other members. Genes: F8M41_015630 (A0A8H3WTW0)
